AGORA2 Campylobacter coli BFR CA 9557: Unassigned
Organism: Campylobacter coli BFR CA 9557
5 reactions and 4 genes.

1. Propanoate:CoA ligase (AMP-forming) irreversible (r0318i)
   ATP + H+ + Propionate → Propinol adenylate + Diphosphate  (cytosol)
   Genes: Campylobacter_coli_BFR_CA_9557__.RAST.CDS.589 or Campylobacter_coli_BFR_CA_9557__.RAST.CDS.90

2. Propinol Adenylate:Coa Ligase (AMP-Forming) Ec:6.2.1.17 Ec:6.2.1.1 (r0220)
   Propinol adenylate + CoA ⇌ AMP + H+ + Propanoyl-CoA  (cytosol)
   Genes: Campylobacter_coli_BFR_CA_9557__.RAST.CDS.589 or Campylobacter_coli_BFR_CA_9557__.RAST.CDS.90

3. ATP:(R)-Glycerate 3-Phosphotransferase Ec:2.7.1.31 (r0339)
   ATP + D-glycerate → 3-Phospho-D-glycerate + ADP + H+  (cytosol)
   Genes: Campylobacter_coli_BFR_CA_9557__.RAST.CDS.1540

4. Isocitrate:NADP+ Oxidoreductase (Decarboxylating) Ec:1.1.1.42 (r0422)
   Isocitrate + NADP+ ⇌ oxalatosuccinate(3-) + H+ + NADPH  (cytosol)
   Genes: Campylobacter_coli_BFR_CA_9557__.RAST.CDS.852

5. Oxalosuccinate:NADP+ Oxidoreductase (Decarboxylating) Ec:1.1.1.42 (r0082)
   oxalatosuccinate(3-) + H+ → 2-Oxoglutarate + CO2  (cytosol)
   Genes: Campylobacter_coli_BFR_CA_9557__.RAST.CDS.852

Genes: Campylobacter_coli_BFR_CA_9557__.RAST.CDS.852, Campylobacter_coli_BFR_CA_9557__.RAST.CDS.589, Campylobacter_coli_BFR_CA_9557__.RAST.CDS.90, Campylobacter_coli_BFR_CA_9557__.RAST.CDS.1540